EMBL GEMs Xanthomonas oryzae pv oryzae PXO99A: Energy Metabolism
Organism: Xanthomonas oryzae pv oryzae PXO99A
3 reactions and 2 genes.
The model file names no subsystems; reactions are grouped by the subsystem or pathway that their identifiers have in BiGG, VMH, KEGG or MetaCyc, so a group may be only a fragment of its pathway.

1. Quinon:iron(III) oxidoreductase
   2 Fe3+ [extracellular space] + Ubiquinol [cytosol] → 2 Fe2+ [extracellular space] + 2 H+ [extracellular space] + Ubiquinone [cytosol]

2. NADH dehydrogenase
   3 H+ [cytosol] + NADH [cytosol] + Ubiquinone [cytosol] → NAD+ [cytosol] + 2 H+ [extracellular space] + Ubiquinol [cytosol]
   Genes: WP_011259746.1

3. Succinate dehydrogenase cytochrome b
   FADH2 + Ubiquinone → FAD + Ubiquinol  (cytosol)
   Genes: WP_099051262.1